Organism: Carica papaya
Source: PlantRegMap
Method: promoter scan with the factor's binding motif, no further support

Genes with the motif in their promoter (209):
evm.TU.contig_30557, evm.TU.contig_32276, evm.TU.contig_32321, evm.TU.contig_32331, evm.TU.contig_32708, evm.TU.contig_33660, evm.TU.contig_36320, evm.TU.contig_36490, evm.TU.contig_38432, evm.TU.contig_38870, evm.TU.contig_40106, evm.TU.contig_44431, evm.TU.contig_44844, evm.TU.contig_46502, evm.TU.supercontig_0.167, evm.TU.supercontig_0.34, evm.TU.supercontig_1.194, evm.TU.supercontig_1.216, evm.TU.supercontig_10.170, evm.TU.supercontig_10.6, evm.TU.supercontig_10.89, evm.TU.supercontig_101.3, evm.TU.supercontig_106.27, evm.TU.supercontig_106.57, evm.TU.supercontig_107.50,
evm.TU.supercontig_1095.2, evm.TU.supercontig_11.165, evm.TU.supercontig_111.13, evm.TU.supercontig_1116.3, evm.TU.supercontig_112.47, evm.TU.supercontig_1128.2, evm.TU.supercontig_115.7, evm.TU.supercontig_118.4, evm.TU.supercontig_12.109, evm.TU.supercontig_12.183, evm.TU.supercontig_12.4, evm.TU.supercontig_1213.2, evm.TU.supercontig_123.26, evm.TU.supercontig_125.34, evm.TU.supercontig_126.22, evm.TU.supercontig_13.42, evm.TU.supercontig_13.59, evm.TU.supercontig_1351.1, evm.TU.supercontig_136.82, evm.TU.supercontig_1369.2, evm.TU.supercontig_14.23, evm.TU.supercontig_14.42, evm.TU.supercontig_143.4, evm.TU.supercontig_1466.2, evm.TU.supercontig_152.64,
evm.TU.supercontig_153.21, evm.TU.supercontig_153.23, evm.TU.supercontig_156.16, evm.TU.supercontig_16.10, evm.TU.supercontig_16.191, evm.TU.supercontig_160.14, evm.TU.supercontig_164.8, evm.TU.supercontig_1685.1, evm.TU.supercontig_169.28, evm.TU.supercontig_169.52, evm.TU.supercontig_17.159, evm.TU.supercontig_176.3, evm.TU.supercontig_178.34, evm.TU.supercontig_18.71, evm.TU.supercontig_18.98, evm.TU.supercontig_180.6, evm.TU.supercontig_181.17, evm.TU.supercontig_182.20, evm.TU.supercontig_183.18, evm.TU.supercontig_183.4, evm.TU.supercontig_186.9, evm.TU.supercontig_19.145, evm.TU.supercontig_19.2, evm.TU.supercontig_19.204, evm.TU.supercontig_19.22,
evm.TU.supercontig_19.242, evm.TU.supercontig_19.267, evm.TU.supercontig_195.25, evm.TU.supercontig_196.12, evm.TU.supercontig_1974.1, evm.TU.supercontig_2.402, evm.TU.supercontig_2.413, evm.TU.supercontig_20.21, evm.TU.supercontig_20.69, evm.TU.supercontig_2044.1, evm.TU.supercontig_209.37, evm.TU.supercontig_21.153, evm.TU.supercontig_21.180, evm.TU.supercontig_21.227, evm.TU.supercontig_213.13, evm.TU.supercontig_214.8, evm.TU.supercontig_23.156, evm.TU.supercontig_23.36, evm.TU.supercontig_231.8, evm.TU.supercontig_233.8, evm.TU.supercontig_24.41, evm.TU.supercontig_25.35, evm.TU.supercontig_26.167, evm.TU.supercontig_26.17, evm.TU.supercontig_26.281,
evm.TU.supercontig_27.114, evm.TU.supercontig_27.159, evm.TU.supercontig_27.215, evm.TU.supercontig_28.37, evm.TU.supercontig_2820.1, evm.TU.supercontig_287.2, evm.TU.supercontig_289.4, evm.TU.supercontig_29.36, evm.TU.supercontig_29.44, evm.TU.supercontig_29.51, evm.TU.supercontig_29.52, evm.TU.supercontig_29.6, evm.TU.supercontig_3.215, evm.TU.supercontig_3.379, evm.TU.supercontig_3.505, evm.TU.supercontig_30.67, evm.TU.supercontig_30.9, evm.TU.supercontig_306.6, evm.TU.supercontig_31.45, evm.TU.supercontig_316.1, evm.TU.supercontig_33.113, evm.TU.supercontig_33.49, evm.TU.supercontig_34.30, evm.TU.supercontig_35.19, evm.TU.supercontig_351.5,
evm.TU.supercontig_36.150, evm.TU.supercontig_36.200, evm.TU.supercontig_37.46, evm.TU.supercontig_37.72, evm.TU.supercontig_39.15, evm.TU.supercontig_39.3, evm.TU.supercontig_39.44, evm.TU.supercontig_39.70, evm.TU.supercontig_397.7, evm.TU.supercontig_4.139, evm.TU.supercontig_4.23, evm.TU.supercontig_40.7, evm.TU.supercontig_40.96, evm.TU.supercontig_41.21, evm.TU.supercontig_42.60, evm.TU.supercontig_42.69, evm.TU.supercontig_42.70, evm.TU.supercontig_428.5, evm.TU.supercontig_43.54, evm.TU.supercontig_47.39, evm.TU.supercontig_48.4, evm.TU.supercontig_5.181, evm.TU.supercontig_5.214, evm.TU.supercontig_5.276, evm.TU.supercontig_5.285,
evm.TU.supercontig_5.96, evm.TU.supercontig_51.16, evm.TU.supercontig_51.28, evm.TU.supercontig_52.137, evm.TU.supercontig_52.20, evm.TU.supercontig_53.22, evm.TU.supercontig_53.72, evm.TU.supercontig_54.24, evm.TU.supercontig_57.41, evm.TU.supercontig_58.4, evm.TU.supercontig_59.65, evm.TU.supercontig_6.106, evm.TU.supercontig_6.150, evm.TU.supercontig_6.21, evm.TU.supercontig_6.219, evm.TU.supercontig_6.26, evm.TU.supercontig_6.298, evm.TU.supercontig_6.59, evm.TU.supercontig_60.4, evm.TU.supercontig_62.125, evm.TU.supercontig_62.93, evm.TU.supercontig_621.1, evm.TU.supercontig_64.77, evm.TU.supercontig_65.53, evm.TU.supercontig_65.66,
evm.TU.supercontig_67.85, evm.TU.supercontig_677.5, evm.TU.supercontig_68.36, evm.TU.supercontig_69.20, evm.TU.supercontig_7.246, evm.TU.supercontig_70.10, evm.TU.supercontig_70.27, evm.TU.supercontig_74.67, evm.TU.supercontig_75.54, evm.TU.supercontig_75.80, evm.TU.supercontig_75.84, evm.TU.supercontig_761.1, evm.TU.supercontig_77.90, evm.TU.supercontig_79.64, evm.TU.supercontig_8.153, evm.TU.supercontig_80.96, evm.TU.supercontig_81.14, evm.TU.supercontig_82.40, evm.TU.supercontig_87.56, evm.TU.supercontig_89.53, evm.TU.supercontig_89.70, evm.TU.supercontig_9.291, evm.TU.supercontig_9.292, evm.TU.supercontig_9.31, evm.TU.supercontig_91.2,
evm.TU.supercontig_91.68, evm.TU.supercontig_927.2, evm.TU.supercontig_94.9, evm.TU.supercontig_95.45, evm.TU.supercontig_96.69, gevm.TU.contig_27631.1, gevm.TU.contig_29748.2, gevm.TU.contig_30789.2, gevm.TU.contig_30912.1

Regulon: evm.TU.supercontig_129.55 targets
